Organism: Quercus lobata
Source: MapMan bin assignment (PLAZA 5.0)

Genes assigned to this bin (1):
- QL11p018723

MapMan bin: Cellular respiration > oxidative phosphorylation > cytochrome c reductase complex > component QCR6
Identifier: 2.4.3.5
Parent bin: Cellular respiration > oxidative phosphorylation > cytochrome c reductase complex
